Pathway: Carbapenem biosynthesis - Tatumella ptyseos
KEGG pathway tpty00332
Organism: Tatumella ptyseos (Prokaryotes > Bacteria > Enterobacteria > Tatumella)
Projected from a reference pathway through KEGG orthologs, so not all of it need apply to this organism.
Class: Metabolism > Biosynthesis of other secondary metabolites

## Reactions
  L-Glutamate => L-Glutamyl 5-phosphate. ATP + L-Glutamate <=> ADP + L-Glutamyl 5-phosphate (R00239, EC 2.7.2.11). Catalysed by glutamate 5-kinase: proB (NCTC11468_02943).
  L-Glutamyl 5-phosphate => L-Glutamate 5-semialdehyde. L-Glutamate 5-semialdehyde + Orthophosphate + NADP+ <=> L-Glutamyl 5-phosphate + NADPH + H+ (R03313, EC 1.2.1.41). Catalysed by glutamate-5-semialdehyde dehydrogenase: proA (NCTC11468_02942).
